IFNA7: predicted functional interactions
Reactome functional interaction network. Organism: Homo sapiens.

IFNA7 has a predicted functional interaction (classifier score) with IFNE (0.89), IFNK (0.89), IFNW1 (0.90).